One subsystem of EMBL GEMs Phocea massiliensis Marseille P2769, a genome-scale metabolic model of Phocea massiliensis Marseille P2769: 7 reactions and 7 genes.
The model file names no subsystems; reactions are grouped by the subsystem or pathway that their identifiers have in BiGG, VMH, KEGG or MetaCyc, so a group may be only a fragment of its pathway.

1. Quinon:iron(III) oxidoreductase
   2 Fe3+ [extracellular space] + Ubiquinol [cytosol] → 2 Fe2+ [extracellular space] + 2 H+ [extracellular space] + Ubiquinone [cytosol]

2. NADH dehydrogenase
   3 H+ [cytosol] + NADH [cytosol] + Ubiquinone [cytosol] → NAD+ [cytosol] + 2 H+ [extracellular space] + Ubiquinol [cytosol]
   Genes: WP_071427169.1 or WP_071427170.1

3. Ferredoxin NADH linked hydrogenase
   3 H+ + NADH + Ferredoxin (reduced form 4:2) → 2 H2 + NAD+ + Ferredoxin (oxidized form 4:2)  (cytosol)
   Genes: WP_054331251.1 and WP_054332162.1 and WP_071427169.1

4. Ferredoxin NADPH linked hydrogenase
   2 H2 + NADP+ + Ferredoxin (oxidized form 4:2) ⇌ 3 H+ + NADPH + Ferredoxin (reduced form 4:2)  (cytosol)

5. NAD:FAD oxidoreductase
   FADH2 + 2 NAD+ + Ferredoxin (reduced form 4:2) ⇌ FAD + 2 NADH + Ferredoxin (oxidized form 4:2)  (cytosol)

6. Rubredoxin oxidoreductase
   NADH + 2 Rubredoxin oxidized → H+ + NAD+ + 2 Rubredoxin reduced  (cytosol)
   Genes: WP_054332082.1 and WP_071427063.1

7. Rubredoxin oxygen reductase
   4 H+ + O2 + 4 Rubredoxin reduced → 2 H2O + 4 Rubredoxin oxidized  (cytosol)
   Genes: WP_071427063.1 and WP_071427630.1

Subsystem: Energy Metabolism